Pyridoxine 5'-phosphate biosynthesis in Flavobacterium bomense

Class: Cofactor biosynthesis. Proteins placed by automatic annotation (unreviewed entries).

Sub-pathway: pyridoxine 5'-phosphate from D-erythrose 4-phosphate
Step 3 of 5: phosphoserine transaminase (EC 2.6.1.52). Genes: serC (EKL98_08140, A0A3S0PIY4)
  4-(phosphooxy)-L-threonine + 2-oxoglutarate = (R)-3-hydroxy-2-oxo-4-phosphooxybutanoate + L-glutamate [RHEA:16573]
  O-phospho-L-serine + 2-oxoglutarate = 3-phosphooxypyruvate + L-glutamate [RHEA:14329]
Step 5 of 5: pyridoxine 5'-phosphate synthase (EC 2.6.99.2). Genes: pdxJ (EKL98_11765, A0A3S0PHH5)
  3-amino-2-oxopropyl phosphate + 1-deoxy-D-xylulose 5-phosphate = pyridoxine 5'-phosphate + phosphate + 2 H2O + H(+) [RHEA:15265]
